CTP biosynthesis via de novo pathway in Zosterops lateralis melanops

Class: Pyrimidine metabolism. Proteins placed by automatic annotation (unreviewed entries).

Sub-pathway: CTP from UDP
Step 2 of 2: CTP synthase (glutamine hydrolyzing) (EC 6.3.4.2). Genes: ENSZLMG00000008402.1 (A0A8D2PH15), ENSZLMG00000012131.1 (A0A8D2QUD5)
  UTP + L-glutamine + ATP + H2O = CTP + L-glutamate + ADP + phosphate + 2 H(+) [RHEA:26426]
